EMBL GEMs Nitrobacter winogradskyi Nb 255: Membrane Lipid Metabolism
Organism: Nitrobacter winogradskyi Nb 255
53 reactions and 24 genes.
The model file names no subsystems; reactions are grouped by the subsystem or pathway that their identifiers have in BiGG, VMH, KEGG or MetaCyc, so a group may be only a fragment of its pathway.

- Butanoyl-CoA + FAD <-> Crotonoyl-CoA + FADH2 in the cytosol. Acyl-CoA dehydrogenase (butanoyl-CoA) (EC 1.3.99.3), encoded by WP_011313964.1 or WP_011315251.1 or WP_011315381.1 or WP_011316167.1.
- (S)-3-Hydroxybutanoyl-CoA <-> Crotonoyl-CoA + H2O in the cytosol. 3-hydroxyacyl-CoA dehydratase (3-hydroxybutanoyl-CoA) (EC 4.2.1.55), encoded by WP_011313963.1 or WP_011315474.1 or WP_011316165.1.
- FAD + Hexanoyl-CoA (n-C6:0CoA) <-> FADH2 + Trans-Hex-2-enoyl-CoA in the cytosol. Acyl-CoA dehydrogenase (hexanoyl-CoA) (EC 1.3.99.3), encoded by WP_011313964.1 or WP_011315251.1 or WP_011315381.1 or WP_011316167.1.
- (S)-3-Hydroxyhexanoyl-CoA <-> H2O + Trans-Hex-2-enoyl-CoA in the cytosol. 3-hydroxyacyl-CoA dehydratase (3-hydroxyhexanoyl-CoA) (EC 4.2.1.74), encoded by WP_011313963.1 or WP_011315474.1 or WP_011316165.1.
- FAD + Octanoyl-CoA (n-C8:0CoA) <-> FADH2 + Trans-Oct-2-enoyl-CoA in the cytosol. Acyl-CoA dehydrogenase (octanoyl-CoA) (EC 1.3.99.3), encoded by WP_011313964.1 or WP_011315251.1 or WP_011315381.1 or WP_011316167.1.
- (S)-3-Hydroxyoctanoyl-CoA <-> H2O + Trans-Oct-2-enoyl-CoA in the cytosol. 3-hydroxyacyl-CoA dehydratase (3-hydroxyoctanoyl-CoA) (EC 4.2.1.74), encoded by WP_011313963.1 or WP_011315474.1 or WP_011316165.1.
- Dodecanoyl-CoA (n-C12:0CoA) + FAD -> Trans-Dodec-2-enoyl-CoA + FADH2 in the cytosol. Acyl-CoA dehydrogenase (dodecanoyl-CoA) (EC 1.3.99.3), encoded by WP_011313964.1 or WP_011315251.1 or WP_011315381.1 or WP_011316167.1.
- (S)-3-Hydroxydodecanoyl-CoA <-> Trans-Dodec-2-enoyl-CoA + H2O in the cytosol. 3-hydroxyacyl-CoA dehydratase (3-hydroxydodecanoyl-CoA) (EC 4.2.1.74), encoded by WP_011313963.1 or WP_011315474.1 or WP_011316165.1.
- FAD + Tetradecanoyl-CoA (n-C14:0CoA) <-> FADH2 + Trans-Tetradec-2-enoyl-CoA in the cytosol. Acyl-CoA dehydrogenase (tetradecanoyl-CoA) (EC 1.3.99.3), encoded by WP_011313964.1 or WP_011315251.1 or WP_011315381.1 or WP_011316167.1.
- Tetradecenoyl-CoA (n-C14:1CoA) <-> Trans-Tetradec-2-enoyl-CoA in the cytosol. 3-cis-2-trans-enoyl-CoA isomerase (EC 5.3.3.8), encoded by WP_011313963.1 or WP_011316168.1.
- (S)-3-Hydroxytetradecanoyl-CoA <-> H2O + Trans-Tetradec-2-enoyl-CoA in the cytosol. 3-hydroxyacyl-CoA dehydratase (3-hydroxytetradecanoyl-CoA) (EC 4.2.1.74), encoded by WP_011313963.1 or WP_011315474.1 or WP_011316165.1.
- FAD + Stearoyl-CoA (n-C18:0CoA) <-> FADH2 + Trans-Octadec-2-enoyl-CoA in the cytosol. Acyl-CoA dehydrogenase (octadecanoyl-CoA), encoded by WP_011313964.1 or WP_011315251.1 or WP_011315381.1 or WP_011316167.1.
- Octadecenoyl-CoA (n-C18:1CoA) <-> Trans-Octadec-2-enoyl-CoA in the cytosol. 3-cis-2-trans-enoyl-CoA isomerase (EC 5.3.3.8), encoded by WP_011313963.1 or WP_011316168.1.
- (S)-3-Hydroxyoctadecanoyl-CoA <-> H2O + Trans-Octadec-2-enoyl-CoA in the cytosol. 3-hydroxyacyl-CoA dehydratase (3-hydroxyoctadecanoyl-CoA) (EC 4.2.1.134), encoded by WP_011313963.1 or WP_011316165.1.
- Hexadecenoyl-CoA (n-C16:1CoA) <-> Trans-Hexadec-2-enoyl-CoA in the cytosol. 3-cis-2-trans-enoyl-CoA isomerase (EC 5.3.3.8), encoded by WP_011313963.1 or WP_011316168.1.
- FAD + Palmitoyl-CoA (n-C16:0CoA) <-> FADH2 + Trans-Hexadec-2-enoyl-CoA in the cytosol. Acyl-CoA dehydrogenase (hexadecanoyl-CoA) (EC 1.3.99.3), encoded by WP_011313964.1 or WP_011315251.1 or WP_011315381.1 or WP_011316167.1.
- (S)-3-Hydroxyhexadecanoyl-CoA <-> H2O + Trans-Hexadec-2-enoyl-CoA in the cytosol. 3-hydroxyacyl-CoA dehydratase (3-hydroxyhexadecanoyl-CoA) (EC 4.2.1.74), encoded by WP_011313963.1 or WP_011315474.1 or WP_011316165.1.
- 2 Acetyl-CoA <-> Acetoacetyl-CoA + CoA in the cytosol. Acetyl-CoA C-acetyltransferase (EC 2.3.1.9), encoded by WP_011313612.1 or WP_011315383.1 or WP_011316166.1 or WP_011316224.1.
- Acetoacetyl-CoA + H+ + NADH <-> (S)-3-Hydroxybutanoyl-CoA + NAD+ in the cytosol. 3-hydroxyacyl-CoA dehydrogenase (acetoacetyl-CoA) (EC 1.1.1.35), encoded by WP_011314074.1 or WP_011316165.1.
- (S)-3-Hydroxybutanoyl-CoA + NAD+ -> Acetoacetyl-CoA + H+ + NADH in the cytosol. 3-hydroxyacyl-CoA dehydrogenase (acetoacetyl-CoA) (EC 1.1.1.35), encoded by WP_011316165.1 or WP_011316168.1.
- Acetoacetyl-CoA + CoA -> 2 Acetyl-CoA in the cytosol. 3-ketoacyl-CoA thiolase (EC 2.3.1.9), encoded by WP_011316166.1.
- Acetyl-CoA + Butanoyl-CoA <-> 3-Oxohexanoyl-CoA + CoA in the cytosol. Acetyl-CoA C-acyltransferase (butanoyl-CoA) (r) (EC 2.3.1.9), encoded by WP_011316166.1.
- 3-Oxohexanoyl-CoA + H+ + NADH <-> (S)-3-Hydroxyhexanoyl-CoA + NAD+ in the cytosol. 3-hydroxyacyl-CoA dehydrogenase (3-oxohexanoyl-CoA) (EC 1.1.1.35), encoded by WP_011314074.1 or WP_011316165.1.
- (S)-3-Hydroxyhexanoyl-CoA + NAD+ -> 3-Oxohexanoyl-CoA + H+ + NADH in the cytosol. 3-hydroxyacyl-CoA dehydrogenase (3-oxohexanoyl-CoA) (EC 1.1.1.35), encoded by WP_011316165.1 or WP_011316168.1.
- Acetyl-CoA + Hexanoyl-CoA (n-C6:0CoA) <-> 3-Oxooctanoyl-CoA + CoA in the cytosol. Acetyl-CoA C-acyltransferase (hexanoyl-CoA) (r) (EC 2.3.1.9), encoded by WP_011316166.1.
- 3-Oxooctanoyl-CoA + H+ + NADH <-> (S)-3-Hydroxyoctanoyl-CoA + NAD+ in the cytosol. 3-hydroxyacyl-CoA dehydrogenase (3-oxooctanoyl-CoA) (EC 1.1.1.35), encoded by WP_011314074.1 or WP_011316165.1.
- (S)-3-Hydroxyoctanoyl-CoA + NAD+ -> 3-Oxooctanoyl-CoA + H+ + NADH in the cytosol. 3-hydroxyacyl-CoA dehydrogenase (3-oxooctanoyl-CoA) (EC 1.1.1.35), encoded by WP_011316165.1 or WP_011316168.1.
- Acetyl-CoA + Octanoyl-CoA (n-C8:0CoA) <-> 3-Oxodecanoyl-CoA + CoA in the cytosol. Acetyl-CoA C-acyltransferase (octanoyl-CoA) (r) (EC 2.3.1.9), encoded by WP_011316166.1.
- 3-Oxodecanoyl-CoA + H+ + NADH <-> (S)-3-Hydroxydecanoyl-CoA + NAD+ in the cytosol. 3-hydroxyacyl-CoA dehydrogenase (3-oxodecanoyl-CoA) (EC 1.1.1.35), encoded by WP_011314074.1 or WP_011316165.1.
- (S)-3-Hydroxydecanoyl-CoA <-> Trans-Dec-2-enoyl-CoA + H2O in the cytosol. 3-hydroxyacyl-CoA dehydratase (3-hydroxydecanoyl-CoA) (EC 4.2.1.74), encoded by WP_011313963.1 or WP_011315474.1 or WP_011316165.1.
- Decanoyl-CoA (n-C10:0CoA) + FAD <-> Trans-Dec-2-enoyl-CoA + FADH2 in the cytosol. Acyl-CoA dehydrogenase (decanoyl-CoA) (EC 1.3.99.3), encoded by WP_011313964.1 or WP_011315251.1 or WP_011315381.1 or WP_011316167.1.
- (S)-3-Hydroxydecanoyl-CoA + NAD+ -> 3-Oxodecanoyl-CoA + H+ + NADH in the cytosol. 3-hydroxyacyl-CoA dehydrogenase (3-oxodecanoyl-CoA) (EC 1.1.1.35), encoded by WP_011316165.1 or WP_011316168.1.
- Acetyl-CoA + Dodecanoyl-CoA (n-C12:0CoA) <-> 3-Oxotetradecanoyl-CoA + CoA in the cytosol. Acetyl-CoA C-acyltransferase (dodecanoyl-CoA) (r) (EC 2.3.1.9), encoded by WP_011316166.1.
- 3-Oxotetradecanoyl-CoA + H+ + NADH <-> (S)-3-Hydroxytetradecanoyl-CoA + NAD+ in the cytosol. 3-hydroxyacyl-CoA dehydrogenase (3-oxotetradecanoyl-CoA) (EC 1.1.1.35), encoded by WP_011314074.1 or WP_011316165.1.
- (S)-3-Hydroxytetradecanoyl-CoA + NAD+ -> 3-Oxotetradecanoyl-CoA + H+ + NADH in the cytosol. 3-hydroxyacyl-CoA dehydrogenase (3-oxotetradecanoyl-CoA) (EC 1.1.1.35), encoded by WP_011316165.1 or WP_011316168.1.
- Acetyl-CoA + Tetradecanoyl-CoA (n-C14:0CoA) <-> 3-Oxohexadecanoyl-CoA + CoA in the cytosol. Acetyl-CoA C-acyltransferase (tetradecanoyl-CoA) (r) (EC 2.3.1.9), encoded by WP_011316166.1.
- 3-Oxohexadecanoyl-CoA + H+ + NADH <-> (S)-3-Hydroxyhexadecanoyl-CoA + NAD+ in the cytosol. 3-hydroxyacyl-CoA dehydrogenase (3-oxohexadecanoyl-CoA) (EC 1.1.1.35), encoded by WP_011314074.1 or WP_011316165.1.
- (S)-3-Hydroxyhexadecanoyl-CoA + NAD+ -> 3-Oxohexadecanoyl-CoA + H+ + NADH in the cytosol. 3-hydroxyacyl-CoA dehydrogenase (3-oxohexadecanoyl-CoA) (EC 1.1.1.35), encoded by WP_011316165.1 or WP_011316168.1.
- 3-Oxooctadecanoyl-CoA + CoA <-> Acetyl-CoA + Palmitoyl-CoA (n-C16:0CoA) in the cytosol. Acetyl-CoA acyltransferase (hexadecanoyl-CoA), (r), encoded by WP_011316166.1.
- Acetyl-CoA + ATP + Bicarbonate -> ADP + H+ + Malonyl-CoA + Phosphate in the cytosol. Acetyl-CoA carboxylase (EC 6.4.1.2), encoded by WP_011313392.1 and WP_011313723.1 and WP_011315009.1 and WP_011315010.1.
- Acyl carrier protein + Malonyl-CoA <-> CoA + Malonyl-[acyl-carrier protein] in the cytosol. Malonyl-CoA-ACP transacylase (EC 2.3.1.86), encoded by WP_011314949.1 or (WP_002716125.1 and WP_011314949.1).
- Acetyl-ACP + H+ + Malonyl-[acyl-carrier protein] -> Acyl carrier protein + Acetoacetyl-ACP + CO2 in the cytosol. Beta-ketoacyl-ACP synthase (EC 2.3.1.86), encoded by WP_011313372.1 or WP_011314677.1 or WP_011314946.1.
- Acyl carrier protein + Acetyl-CoA <-> Acetyl-ACP + CoA in the cytosol. Acetyl-CoA ACP transacylase (EC 2.3.1.86), encoded by WP_011313372.1 or WP_011314677.1 or WP_011314946.1 or (WP_002716125.1 and WP_011314677.1).
- Acetyl-CoA + H+ + Malonyl-[acyl-carrier protein] -> Acetoacetyl-ACP + CO2 + CoA in the cytosol. Beta-ketoacyl-ACP synthase (2) (EC 2.3.1.180), encoded by WP_011314677.1 or WP_011314946.1.
- Dodecanoyl-ACP (n-C12:0ACP) + 2 H+ + Malonyl-[acyl-carrier protein] + NADPH -> (R)-3-Hydroxytetradecanoyl-[acyl-carrier protein] + Acyl carrier protein + CO2 + NADP+ in the cytosol. 3-hydroxy-myristoyl-ACP synthesis, encoded by (WP_011313372.1 and WP_011314947.1) or (WP_011314946.1 and WP_011314947.1).
- H+ + Malonyl-[acyl-carrier protein] -> Acetyl-ACP + CO2 in the cytosol. Malonyl-ACP decarboxylase (EC 4.1.1.87), encoded by WP_011313372.1 or WP_011314677.1 or WP_011314946.1.
- 3-Oxododecanoyl-CoA + CoA -> Acetyl-CoA + Decanoyl-CoA (n-C10:0CoA) in the cytosol. Acetyl-CoA C-acyltransferase (decanoyl-CoA) (r) (EC 2.3.1.9), encoded by WP_011316166.1.
- H2O + 0.02 CDPdiacylglycerol (E coli) -> CMP + 2 H+ + 0.02 Phosphatidate (E.coli) in the cytosol. CDP-Diacylglycerol pyrophostatase (Ecoli), no gene assigned.
- CTP + H+ + 0.02 Phosphatidate (E.coli) <-> Diphosphate + 0.02 CDPdiacylglycerol (E coli) in the cytosol. CDP-Diacylglycerol synthetase (Ecoli), encoded by WP_011315110.1.
- 3-Oxododecanoyl-CoA + H+ + NADH <-> (S)-3-Hydroxydodecanoyl-CoA + NAD+ in the cytosol. 3-hydroxyacyl-CoA dehydrogenase (3-oxododecanoyl-CoA) (EC 1.1.1.35), encoded by WP_011314074.1 or WP_011316165.1.
- (S)-3-Hydroxydodecanoyl-CoA + NAD+ -> 3-Oxododecanoyl-CoA + H+ + NADH in the cytosol. 3-hydroxyacyl-CoA dehydrogenase (3-oxododecanoyl-CoA) (EC 1.1.1.35), encoded by WP_011316165.1 or WP_011316168.1.
- 3-Oxooctadecanoyl-CoA + H+ + NADH <-> (S)-3-Hydroxyoctadecanoyl-CoA + NAD+ in the cytosol. 3-hydroxyacyl-CoA dehydrogenase (3-oxooctadecanoyl-CoA), peroxisomal (EC 1.1.1.35), encoded by WP_011314074.1 or WP_011316165.1.
- (S)-3-Hydroxyoctadecanoyl-CoA + NAD+ -> 3-Oxooctadecanoyl-CoA + H+ + NADH in the cytosol. 3-hydroxyacyl-CoA dehydrogenase (3-oxooctadecanoyl-CoA) (EC 1.1.1.35), encoded by WP_011316165.1 or WP_011316168.1.